ADP-L-glycero-beta-D-manno-heptose biosynthesis in Waddlia chondrophila WSU 86-1044

Class: Nucleotide-sugar biosynthesis. Proteins placed by automatic annotation (unreviewed entries).

Sub-pathway: ADP-L-glycero-beta-D-manno-heptose from D-glycero-beta-D-manno-heptose 7-phosphate
Step 4 of 4: ADP-glyceromanno-heptose 6-epimerase (EC 5.1.3.20). Genes: waaD (wcw_0820, D6YVM5)
  ADP-D-glycero-beta-D-manno-heptose = ADP-L-glycero-beta-D-manno-heptose [RHEA:17577]
